Photobacterium damselae Pdd0906

Carbohydrate-active enzymes of this genome, by CAZy family (locus or protein name [GenBank protein]).
Taxonomy ID: 38293
Lineage: cellular organisms; Bacteria; Pseudomonadati; Pseudomonadota; Gammaproteobacteria; Vibrionales; Vibrionaceae; Photobacterium
Glycoside Hydrolases (GH) in 38 proteins; GlycosylTransferases (GT) in 33 proteins; Polysaccharide Lyases (PL) in 1 proteins; Carbohydrate Esterases (CE) in 4 proteins; Carbohydrate-Binding Modules (CBM) in 16 proteins

GH1
  KQ937_15280 [WIH25281.1]
GH2
  KQ937_09585 (EbgA) [WIH22459.1]
  KQ937_12650 [WIH23008.1]
  KQ937_14515 [WIH25149.1]
GH3
  KQ937_16500 (NagZ) [WIH25504.1]
GH4
  KQ937_18055 [WIH24879.1]
  KQ937_20605 [WIH25864.1]
GH9
  KQ937_12560 [WIH22995.1]
GH13
  KQ937_18920 (TreC) [WIH25035.1]
GH18
  KQ937_06450 [WIH24367.1]
GH18+CBM5
  KQ937_09150 [WIH22374.1]
GH18+CBM5+CBM5
  KQ937_15135 [WIH25253.1]
GH18+CBM5+CBM73
  KQ937_18105 [WIH24888.1]
GH20
  KQ937_12570 [WIH22997.1]
  KQ937_10230 [WIH22575.1]
GH23
  KQ937_11950 (SltY) [WIH22881.1]
  KQ937_18730 (MltC) [WIH24998.1]
  KQ937_11345 (MltF) [WIH22784.1]
  KQ937_20050 [WIH25633.1]
  KQ937_15930 [WIH25400.1]
GH23+CBM50+CBM50+CBM50
  KQ937_03325 [WIH23822.1]
GH36
  KQ937_17205 [WIH24716.1]
GH63
  KQ937_18200 (YgjK) [WIH24905.1]
GH73
  KQ937_10880 (FlgJ) [WIH22693.1]
GH77
  KQ937_16940 (MalQ) [WIH24665.1]
GH94
  KQ937_12575 [WIH22998.1]
GH102
  KQ937_02945 (MltA) [WIH23756.1]
GH103
  KQ937_10010 [WIH22533.1]
GH105
  KQ937_19120 [WIH25075.1]
GH154
  KQ937_19190 [WIH25606.1]
GHnc
  KQ937_02735 [WIH23724.1]
  KQ937_04545 [WIH24013.1]
  KQ937_05160 (MltG) [WIH24132.1]
  KQ937_03485 [WIH23854.1]
GT2
  KQ937_09105 [WIH22366.1]
  KQ937_17630 [WIH24797.1]
  KQ937_00755 [WIH23388.1]
  KQ937_06775 [WIH24427.1]
  KQ937_01385 [WIH23512.1]
GT4
  KQ937_01420 [WIH23519.1]
  KQ937_04145 [WIH23937.1]
  KQ937_17625 [WIH24796.1]
  KQ937_14370 [WIH25123.1]
  KQ937_00780 [WIH23393.1]
  KQ937_01390 [WIH23513.1]
  KQ937_17620 [WIH24795.1]
  KQ937_04150 [WIH23938.1]
  KQ937_01355 [WIH23506.1]
GT5
  KQ937_17230 (GlgA) [WIH24720.1]
GT9
  KQ937_00730 [WIH23384.1]
GT19
  KQ937_03150 (LpxB) [WIH23796.1]
GT25
  KQ937_00785 [WIH23394.1]
GT28
  KQ937_01900 (MurG) [WIH23598.1]
GT30
  KQ937_00740 (WaaA) [WIH24518.1]
GT32
  KQ937_00750 [WIH23387.1]
GT35
  KQ937_16945 [WIH24666.1]
GT51
  KQ937_03560 (MtgA) [WIH23869.1]
  KQ937_17900 (MrcB) [WIH24849.1]
  KQ937_02135 (MrcB) [WIH23642.1]
  KQ937_01005 [WIH23436.1]
GT119
  KQ937_01895 (FtsW) [WIH23597.1]
  KQ937_03490 (MrdB) [WIH23855.1]
  KQ937_15530 (RodA) [WIH25327.1]
GT121
  KQ937_00790 [WIH23395.1]
GTnc
  KQ937_09115 [WIH22368.1]
  KQ937_01405 [WIH23516.1]
  KQ937_04135 [WIH23935.1]
PL8
  KQ937_19170 [WIH25085.1]
CE9
  KQ937_19105 (NagA) [WIH25072.1]
  KQ937_10245 (NagA) [WIH22578.1]
  KQ937_15520 (NagA) [WIH25325.1]
CE11
  KQ937_01925 (LpxC) [WIH23603.1]
CBM5+CBM5+GH19
  KQ937_15270 [WIH25279.1]
CBM5+GH18+CBM5
  KQ937_08445 [WIH22261.1]
CBM48+GH13
  KQ937_16935 (GlgB) [WIH25592.1]
  KQ937_12050 (GlgX) [WIH22900.1]
CBM50
  KQ937_18745 [WIH25001.1]
  KQ937_10110 (MepM) [WIH22552.1]
  KQ937_02585 [WIH23712.1]
  KQ937_14035 [WIH23212.1]
  KQ937_05195 (LysM) [WIH24139.1]
CBM50+CBM50+CBM50
  KQ937_13390 [WIH23136.1]
CBMnc
  KQ937_19125 [WIH25076.1]